EMBL GEMs Ornatilinea apprima P3M 1: Valine, leucine and isoleucine degradation
Organism: Ornatilinea apprima P3M 1
3 reactions.
The model file names no subsystems; reactions are grouped by the subsystem or pathway that their identifiers have in BiGG, VMH, KEGG or MetaCyc, so a group may be only a fragment of its pathway.

1. 2-oxoisovalerate dehydrogenase (acylating; 4-methyl-2-oxopentaoate), EC 1.2.1.25
   4-Methyl-2-oxopentanoate + CoA + NAD+ → CO2 + NADH + Isovaleryl-CoA  (cytosol)

2. 2-oxoisovalerate dehydrogenase (acylating; 3-methyl-2-oxobutanoate), EC 1.2.1.25
   3-Methyl-2-oxobutanoate + CoA + NAD+ → CO2 + NADH + Isobutyryl-CoA  (cytosol)

3. 2-oxoisovalerate dehydrogenase (acylating; 3-methyl-2-oxopentanoate), EC 1.2.1.25
   (S)-3-Methyl-2-oxopentanoate + CoA + NAD+ → CO2 + NADH + 2-Methylbutanoyl-CoA  (cytosol)